Organism: Oryza sativa Japonica Group
Source: MapMan bin assignment (MapMan store resource 541)

Genes assigned to this bin (2):
- LOC4337697 (acetylornithine aminotransferase, mitochondrial)
- LOC4343164 (acetylornithine aminotransferase, mitochondrial)

MapMan bin: Amino acid metabolism > glutamate group amino acid biosynthesis > glutamate-derived amino acids > ornithine > N2-acetylornithine aminotransferase
Identifier: 4.1.1.1.4
Parent bin: Amino acid metabolism > glutamate group amino acid biosynthesis > glutamate-derived amino acids > ornithine
